Organism: Petunia axillaris
Source: MapMan bin assignment (PLAZA 5.0)

Genes assigned to this bin (2):
- Peaxi162Scf00351g00818
- Peaxi162Scf00395g00318

MapMan bin: Carbohydrate metabolism > nucleotide sugar biosynthesis > UDP-N-acetylglucosamine biosynthesis > salvage biosynthesis > N-acetylglucosamine kinase
Identifier: 3.13.9.2.1
Parent bin: Carbohydrate metabolism > nucleotide sugar biosynthesis > UDP-N-acetylglucosamine biosynthesis > salvage biosynthesis
